Galactose metabolism in Cyanothece sp. PCC 7425
Subsystem of KBase model GCF_000022045.1, a genome-scale metabolic model of Cyanothece sp. PCC 7425. It holds 4 reactions and 11 genes.
The model file names no subsystems; reactions are grouped by the subsystem or pathway that their identifiers have in BiGG, VMH, KEGG or MetaCyc, so a group may be only a fragment of its pathway.

1. ATP:D-tagatose-6-phosphate 1-phosphotransferase, EC 2.7.1.11, 2.7.1.144, 2.7.1.56
   ATP + D-Tagatose 6-phosphate <-> ADP + H+ + D-Tagatose 1,6-biphosphate  (cytosol)
   Genes: CYAN7425_RS21735 and CYAN7425_RS12075
   KEGG R03236

2. UDPglucose 4-epimerase, EC 5.1.3.2
   UDP-glucose <-> UDP-galactose  (cytosol)
   Genes: CYAN7425_RS08910 and CYAN7425_RS24470 and CYAN7425_RS00545 and CYAN7425_RS22715 and CYAN7425_RS17640 and CYAN7425_RS09675 and CYAN7425_RS17590
   KEGG R00291

3. UTP:alpha-D-galactose-1-phosphate uridylyltransferase, EC 2.7.7.10
   UTP + D-Galactose 1-phosphate <-> PPi + UDP-galactose  (cytosol)
   Genes: CYAN7425_RS09625
   KEGG R00502

4. ATP:D-galactose 1-phosphotransferase, EC 2.7.1.6
   ATP + Galactose <-> ADP + H+ + D-Galactose 1-phosphate  (cytosol)
   Genes: CYAN7425_RS09650
   KEGG R01092